Neurodevelopmental Disorder with Seizures and Nonepileptic Hyperkinetic Movements
Mus musculus, Rat Genome Database disease ontology annotations

An autosomal recessive severe neurologic disorder characterized by delayed psychomotor development with inability to walk or speak, early-onset refractory seizures, and nonepileptic hyperkinetic movement disorders, including myoclonus dystonia and dyskinesias. Patients require tube feeding.

Identifier: DOID:9001474
Synonyms: CACNA1B-RELATED CONDITION; CACNA1B-RELATED DISORDERS; NEDNEH
Parent terms: is a epilepsy; is a Neurodevelopmental Disorders
Evidence codes: ISO sequence orthology

Genes annotated directly (1):
- Cacna1b (calcium channel, voltage-dependent, N type, alpha 1B subunit): ISO from OMIM; ISO from ClinVar PMID:16199547
